One subsystem of EMBL GEMs Proteocatella sphenisci DSM 23131, a genome-scale metabolic model of Proteocatella sphenisci DSM 23131: 4 reactions.
The model file names no subsystems; reactions are grouped by the subsystem or pathway that their identifiers have in BiGG, VMH, KEGG or MetaCyc, so a group may be only a fragment of its pathway.

reaction | equation | compartment | EC | gene rule | PMID
FMNH2 dependent monooxygenase | Reduced FMN + O2 + Taurine -> Aminoacetaldehyde + FMN + H+ + H2O + Sulfite | cytosol | - | - | -
Aminoacetaldehyde oxidation | Aminoacetaldehyde + H2O + NAD+ -> Glycine + 2 H+ + NADH | cytosol | - | - | -
Thiosulfate Reductase | 2 Reduced glutathione + Thiosulfate <-> Oxidized glutathione + Hydrogen sulfide + Sulfite | cytosol | 2.8.1.3 | - | -
Metanesulfonate reductase  NADPH2 | 3 H2O + 3 NADP+ + Methanethiol <-> 4 H+ + Methanesulfonate + 3 NADPH | cytosol | 1.8.2.2 | - | -

Subsystem: Sulfur metabolism